EMBL GEMs Maricaulis maris MCS10: Nucleotides and nucleic acids
Organism: Maricaulis maris MCS10
3 reactions and 4 genes.
The model file names no subsystems; reactions are grouped by the subsystem or pathway that their identifiers have in BiGG, VMH, KEGG or MetaCyc, so a group may be only a fragment of its pathway.

- ATP + Deoxycytidine => ADP + DCMP + H+ in the cytosol. Deoxycytidine kinase (EC 2.7.1.145, 2.7.1.213, 2.7.1.74), no gene assigned.
- ATP + N2-Formyl-N1-(5-phospho-D-ribosyl)glycinamide + L-Glutamine + H2O => ADP + 2-(Formamido)-N1-(5-phospho-D-ribosyl)acetamidine + L-Glutamate + 2 H+ + Phosphate in the cytosol. Phosphoribosylformylglycinamidine synthase (EC 6.3.5.3), encoded by WP_011642967.1 and WP_011642970.1 and WP_011642971.1.
- ATP + 2-(Formamido)-N1-(5-phospho-D-ribosyl)acetamidine => ADP + 5-amino-1-(5-phospho-D-ribosyl)imidazole + H+ + Phosphate in the cytosol. Phosphoribosylaminoimidazole synthetase (EC 6.3.3.1), encoded by WP_011643186.1.